Organism: Bartonella ancashensis. Proteins placed by automatic annotation (unreviewed entries).

Sub-pathway: D-glyceraldehyde 3-phosphate and glycerone phosphate from D-glucose
Step 2 of 4: glucose-6-phosphate isomerase (EC 5.3.1.9). Genes: pgi (PU02_0007, A0A0M3T2G8)
  alpha-D-glucose 6-phosphate = beta-D-fructose 6-phosphate [RHEA:11816]
Step 4 of 4: fructose-bisphosphate aldolase (EC 4.1.2.13). Genes: PU02_0321 (A0A0M3T2Q3)
  beta-D-fructose 1,6-bisphosphate = D-glyceraldehyde 3-phosphate + dihydroxyacetone phosphate [RHEA:14729]

Sub-pathway: D-glyceraldehyde 3-phosphate from glycerone phosphate
Step 1 of 1: triose-phosphate isomerase (EC 5.3.1.1). Genes: tpiA (PU02_1131, A0A0M3T366)
  D-glyceraldehyde 3-phosphate = dihydroxyacetone phosphate [RHEA:18585]

Sub-pathway: pyruvate from D-glyceraldehyde 3-phosphate
Step 2 of 5: phosphoglycerate kinase (EC 2.7.2.3). Genes: pgk (PU02_0322, A0A0M5L0X4)
  (2R)-3-phosphoglycerate + ATP = (2R)-3-phospho-glyceroyl phosphate + ADP [RHEA:14801]
Step 3 of 5: phosphoglycerate mutase (2,3-diphosphoglycerate-dependent) (EC 5.4.2.11); phosphoglycerate mutase (2,3-diphosphoglycerate-independent) (EC 5.4.2.12). Genes: gpmA (PU02_0711, A0A0M3T2Y0)
  (2R)-2-phosphoglycerate = (2R)-3-phosphoglycerate [RHEA:15901]
Step 4 of 5: phosphopyruvate hydratase (EC 4.2.1.11). Genes: eno (PU02_1127, A0A0M3T341)
  (2R)-2-phosphoglycerate = phosphoenolpyruvate + H2O [RHEA:10164]

Pathway: glycolysis (carbohydrate degradation) in Bartonella ancashensis.
